Pathway: Oxidative phosphorylation - Kocuria flava
KEGG pathway kfv00190
Organism: Kocuria flava (Prokaryotes > Bacteria > Actinomycetota > Kocuria)
Derived from the reference map by orthology, which does not show that the pathway is active here.
Class: Metabolism > Energy metabolism

Reactions:
- Succinate + Quinone => Fumarate + Hydroquinone. Quinone + Succinate <=> Hydroquinone + Fumarate (R02164, EC 1.3.5.1). Catalysed by succinate dehydrogenase flavoprotein subunit: sdhA (AS188_01100), AS188_06955; succinate dehydrogenase iron-sulfur subunit: AS188_00765, AS188_01105, AS188_06950; succinate dehydrogenase cytochrome b subunit: AS188_00760, AS188_01095, AS188_06965; succinate dehydrogenase membrane anchor subunit: AS188_06960.

Other genes on the map:
- AS188_07035: NADH dehydrogenase [K03885; EC 1.6.5.9]
- AS188_10895: ubiquinol-cytochrome C reductase [K03890; EC 7.1.1.8]
- AS188_10900: ubiquinol-cytochrome c reductase cytochrome b subunit [K03891; EC 7.1.1.8]
- AS188_10890: cystathionine beta-lyase [K03889; EC 7.1.1.8]
- AS188_09675: protoheme IX farnesyltransferase [K02257; EC 2.5.1.141]
- AS188_10925: cytochrome C oxidase subunit IV [K27109; EC 7.1.1.9]
- AS188_10885: cytochrome B [K02276; EC 7.1.1.9]
- AS188_10930: cytochrome ubiquinol oxidase subunit I [K02274; EC 7.1.1.9]
- AS188_10935: cytochrome C oxidase subunit II [K02275; EC 7.1.1.9]
- AS188_09685: cytochrome oxidase assembly protein [K02259; EC 1.17.99.9]
- AS188_12715: ATP synthase subunit alpha [K02111; EC 7.1.2.2, 7.2.2.1]
- AS188_12705: ATP synthase subunit beta [K02112; EC 7.1.2.2, 7.2.2.1]
- AS188_12710: ATP synthase F0F1 subunit gamma [K02115]
- AS188_12720: ATP synthase subunit delta [K02113]
- AS188_12700: ATP synthase F0F1 subunit epsilon [K02114]
- AS188_12735: ATP synthase F0F1 subunit A [K02108]
- AS188_12725: ATP synthase F0F1 subunit B [K02109]
- AS188_12730: ATP synthase subunit C [K02110]
- AS188_05995: inorganic pyrophosphatase [K01507; EC 3.6.1.1]
- AS188_14230: polyphosphate kinase [K00937; EC 2.7.4.1]
- AS188_04795: polyphosphate kinase [K22468; EC 2.7.4.34]
- AS188_14195: polyphosphate kinase [K22468; EC 2.7.4.34]

Modules complete in this genome:
- Succinate dehydrogenase, prokaryotes (M00149)
- Cytochrome bc1 complex respiratory unit (M00151)
- Cytochrome c oxidase, prokaryotes (M00155)
- F-type ATPase, prokaryotes and chloroplasts (M00157)
